Quorum sensing - Crinalium epipsammum
KEGG pathway cep02024
Organism: Crinalium epipsammum (Prokaryotes > Bacteria > Cyanobacteriota > Crinalium)
Genes are placed on KEGG's reference pathway by orthology. The organism may not use every step.
Class: Cellular Processes > Cellular community - prokaryotes

Quorum sensing (QS) is a regulatory system that allows bacteria to share information about cell density and adjust gene expression accordingly. All QS bacteria produce and release chemical signal molecules called autoinducers (AIs) that increase in concentration as a function of cell density. The most commonly studied AIs belong to one of the following three categories: acylated homoserine lactones, also referred to as AI-1, used by Gram-negative bacteria; peptide signals, used by Gram-positive bacteria; and AI-2, used by both Gram-negative and Gram-positive bacteria. QS can be divided into at least 4 steps: production of AIs by the bacterial cell; release of AIs, either actively or passively, into the surrounding environment; recognition of AIs by specific receptors; and leading to changes in gene regulation once they exceed a threshold concentration. The processes controlled by QS include virulence, competence, conjugation, antibiotic production, motility, sporulation, and biofilm formation.

## Genes
- Cri9333_3601: hypothetical protein [K03666]
- Cri9333_1827: anthranilate synthase component I [K01657; EC 4.1.3.27]
- Cri9333_3436: glutamine amidotransferase of anthranilate synthase [K01658; EC 4.1.3.27]
- Cri9333_0098: 3-deoxy-D-arabinoheptulosonate-7-phosphate synthase [K01626; EC 2.5.1.54]
- Cri9333_0222: phenazine biosynthesis protein PhzF family [K06998; EC 5.3.3.17]
- Cri9333_2605: Antibiotic biosynthesis monooxygenase [K11530; EC 5.3.1.32]
- Cri9333_0913: extracellular solute-binding protein family 1 [K02055]
- Cri9333_3946: amino acid/amide ABC transporter substrate-binding protein, HAAT family [K01999]
- Cri9333_3947: amino acid/amide ABC transporter substrate-binding protein, HAAT family [K01999]
- Cri9333_3945: amino acid/amide ABC transporter membrane protein 1, HAAT family [K01997]
- Cri9333_3976: amino acid/amide ABC transporter membrane protein 2, HAAT family [K01998]
- Cri9333_3960: amino acid/amide ABC transporter ATP-binding protein 1, HAAT family [K01995]
- Cri9333_3961: amino acid/amide ABC transporter ATP-binding protein 2, HAAT family [K01996]
- Cri9333_4246: Long-chain-fatty-acid--CoA ligase [K01897; EC 6.2.1.3]
- Cri9333_0918: transcriptional regulator, Crp/Fnr family [K10914]
- Cri9333_1538: putative transcriptional regulator, Crp/Fnr family [K10914]
- Cri9333_4231: putative transcriptional regulator, Crp/Fnr family [K10914]
- Cri9333_0127: hypothetical protein [K01218; EC 3.2.1.78]
- Cri9333_3311: diaminohydroxyphosphoribosylaminopyrimidine deaminase [K11752; EC 3.5.4.26, 1.1.1.193]
- Cri9333_2395: ABC-type transporter, periplasmic subunit [K02035]
- Cri9333_2396: ABC-type transporter, periplasmic subunit [K02035]
- Cri9333_1156: ABC-type transporter, periplasmic subunit [K02035]
- Cri9333_1158: ABC-type transporter, integral membrane subunit [K02033]
- Cri9333_3058: ABC-type transporter, integral membrane subunit [K02033]
- Cri9333_3394: ABC-type transporter, integral membrane subunit [K02034]
- Cri9333_2168: ABC-type transporter, integral membrane subunit [K02034]
- Cri9333_2933: Nickel-transporting ATPase [K02031]
- Cri9333_2200: ABC transporter related protein [K02031]
- Cri9333_2736: membrane protein insertase, YidC/Oxa1 family [K03217]
- Cri9333_2841: Thermitase [K14645; EC 3.4.21.-]
- Cri9333_3994: protein translocase subunit secE/sec61 gamma [K03073]
- Cri9333_2284: preprotein translocase, SecG subunit [K03075]
- Cri9333_2299: protein translocase subunit secY/sec61 alpha [K03076]
- Cri9333_2527: protein translocase subunit secA [K03070; EC 7.4.2.8]
- Cri9333_1982: signal recognition particle-docking protein FtsY [K03110]
- Cri9333_2369: signal recognition particle subunit FFH/SRP54 (srp54) [K03106; EC 3.6.5.4]
